Nucleotide metabolism > pyrimidines > catabolism > 5'-nucleotidase
Sorghum bicolor, MapMan bin assignment (PLAZA 5.0)

Identifier: 6.2.4.1
Parent bin: Nucleotide metabolism > pyrimidines > catabolism

Genes assigned to this bin (1):
- LOC8062197 (7-methylguanosine phosphate-specific 5'-nucleotidase A)
